Organism: Pseudopuniceibacterium antarcticum HQ09, genome GCF_014899185.1 (Alphaproteobacteria); 7 of 7 orthologous groups of one pathway present.

- SsuD, Pyrimidine monooxygenase RutA (COG2141; EC 1.14.99.46): F3W81_RS03050 (WP_193082202.1, 360 aa), F3W81_RS03055 (WP_193082203.1, 367 aa), F3W81_RS05610 (WP_193082658.1, 332 aa), F3W81_RS11390 (WP_193079280.1, 340 aa), F3W81_RS16510 (WP_193080334.1, 342 aa), F3W81_RS16980 (WP_193080467.1, 406 aa)
- PncA, Ureidoacrylate amidohydrolase (COG1335; EC 3.5.1.110): F3W81_RS00320 (WP_193081565.1, 187 aa), F3W81_RS01280 (WP_319022314.1, 238 aa), F3W81_RS01660 (WP_193081930.1, 220 aa), F3W81_RS01900 (WP_226941810.1, 263 aa), F3W81_RS03065 (WP_193082205.1, 228 aa), F3W81_RS10040 (WP_193083438.1, 206 aa), F3W81_RS11595 (WP_193079320.1, 215 aa), F3W81_RS14210 (WP_193079787.1, 197 aa), F3W81_RS16440 (WP_193080318.1, 203 aa)
- RidA, Enamine deaminase RidA (COG0251; EC 3.5.99.10): F3W81_RS01285 (WP_193081832.1, 130 aa), F3W81_RS03250 (WP_193082238.1, 139 aa), F3W81_RS09280 (WP_193083303.1, 133 aa), F3W81_RS12325 (WP_193079456.1, 486 aa), F3W81_RS13230 (WP_193079610.1, 154 aa), F3W81_RS17650 (WP_226941729.1, 127 aa), F3W81_RS20865 (WP_226941654.1, 124 aa)
- NfnB, Malonic semialdehyde reductase (COG0778; EC 1.1.1.298): F3W81_RS00505 (WP_193081618.1, 235 aa), F3W81_RS03820 (WP_193082340.1, 226 aa), F3W81_RS11805 (WP_193079361.1, 209 aa), F3W81_RS18135 (WP_193080787.1, 192 aa)
- YdfG, 3-hydroxy acid dehydrogenase (COG4221; 1.1.1.298;EC 1.1.1.381): F3W81_RS07135 (WP_193082924.1, 237 aa), F3W81_RS09195 (WP_193083289.1, 224 aa), F3W81_RS16035 (WP_193080196.1, 251 aa), F3W81_RS20630 (WP_226941766.1, 77 aa)
- RutF, NADH-flavin reductase (COG1853; EC 1.5.1.42): F3W81_RS00905 (WP_193081744.1, 171 aa), F3W81_RS03105 (WP_193082213.1, 163 aa), F3W81_RS08040 (WP_193083089.1, 198 aa), F3W81_RS10225 (WP_193083472.1, 202 aa)
- UraA, Xanthine/uracil permease (COG2233): F3W81_RS15955 (WP_193080169.1, 451 aa)

Pathway or system: Pyrimidine degradation.
